MapMan bin: Cell division > cell cycle organisation > chromatin condensation > condensin I/II complex > condensin-II-specific components
Species: Oryza sativa Japonica Group
Database: MapMan bin assignment (MapMan store resource 541)
Identifier: 13.2.2.1.4
Parent bin: Cell division > cell cycle organisation > chromatin condensation > condensin I/II complex
Child terms with annotated genes: Cell division > cell cycle organisation > chromatin condensation > condensin I/II complex > condensin-II-specific components > component CAP-D2B (1); Cell division > cell cycle organisation > chromatin condensation > condensin I/II complex > condensin-II-specific components > component CAP-G2 (1); Cell division > cell cycle organisation > chromatin condensation > condensin I/II complex > condensin-II-specific components > regulatory Kleisin component CAP-H2 (1)

Cell division > cell cycle organisation > chromatin condensation > condensin I/II complex > condensin-II-specific components > component CAP-D2B (1):
- LOC4352458 (condensin-2 complex subunit CAP-D3)

Cell division > cell cycle organisation > chromatin condensation > condensin I/II complex > condensin-II-specific components > component CAP-G2 (1):
LOC9270983

Cell division > cell cycle organisation > chromatin condensation > condensin I/II complex > condensin-II-specific components > regulatory Kleisin component CAP-H2 (1):
- LOC4343387 (condensin-2 complex subunit H2)
